(R)-mevalonate degradation in Chryseobacterium antibioticum

Class: Metabolic intermediate metabolism. Proteins placed by automatic annotation (unreviewed entries).

Sub-pathway: (S)-3-hydroxy-3-methylglutaryl-CoA from (R)-mevalonate
Step 1 of 1: hydroxymethylglutaryl-CoA reductase (EC 1.1.1.88). Genes: HHL23_04660 (A0A7Y0AKL0)
  (R)-mevalonate + 2 NAD(+) + CoA = (3S)-3-hydroxy-3-methylglutaryl-CoA + 2 NADH + 2 H(+) [RHEA:14833]
